Organism: Solanum lycopersicum
Source: MapMan bin assignment (PLAZA 5.0)

Genes assigned to this bin (4):
LOC101263420, LOC101260443, LOC101264131, Solyc01g097050.4

MapMan bin: RNA biosynthesis > RNA polymerase II-dependent transcription > transcription termination > R-loop removal > R-loop reader protein (ALBA1/2)
Identifier: 15.3.6.2.1
Parent bin: RNA biosynthesis > RNA polymerase II-dependent transcription > transcription termination > R-loop removal
